Pathway: Alanine, aspartate and glutamate metabolism - Halotalea alkalilenta
KEGG pathway haa00250
Organism: Halotalea alkalilenta (Prokaryotes > Bacteria > other Gammaproteobacteria > Halotalea)
Genes are placed on KEGG's reference pathway by orthology. The organism may not use every step.
Only part of this genome's gene assignments is listed here.
Class: Metabolism > Amino acid metabolism

## GABA (gamma-Aminobutyrate) shunt (module M00027, partly present)
(1) L-Glutamate => 4-Aminobutanoate. Reaction R00261.
(2) 4-Aminobutanoate <=> Succinate semialdehyde. 4-Aminobutanoate + 2-Oxoglutarate <=> Succinate semialdehyde + L-Glutamate (R01648, EC 2.6.1.19). Catalysed by 4-aminobutyrate aminotransferase: A5892_02960, A5892_12500; 4-aminobutyrate aminotransferase / (S)-3-amino-2-methylpropionate transaminase / 5-aminovalerate transaminase: A5892_04800.
(3) Succinate semialdehyde => Succinate. Succinate semialdehyde + NAD+ + H2O <=> Succinate + NADH + H+ (R00713, EC 1.2.1.16, 1.2.1.24). Catalysed by succinate-semialdehyde dehydrogenase / glutarate-semialdehyde dehydrogenase: gabD (A5892_04820), A5892_10465, gabD (A5892_10620), A5892_15525, A5892_18535; succinate-semialdehyde dehydrogenase: A5892_02955. Alternatively: Succinate semialdehyde + NADP+ + H2O <=> Succinate + NADPH + H+ (R00714, EC 1.2.1.16, 1.2.1.79). Catalysed by succinate-semialdehyde dehydrogenase / glutarate-semialdehyde dehydrogenase: gabD, A5892_10465, A5892_15525, A5892_18535; succinate-semialdehyde dehydrogenase: A5892_02955.

## Further reactions
  L-Glutamate <=> Ammonia + 2-Oxoglutarate. L-Glutamate + NAD+ + H2O <=> 2-Oxoglutarate + Ammonia + NADH + H+ (R00243, EC 1.4.1.2). Catalysed by glutamate dehydrogenase: A5892_15345.
  L-Glutamate <=> Ammonia + 2-Oxoglutarate. L-Glutamate + NADP+ + H2O <=> 2-Oxoglutarate + Ammonia + NADPH + H+ (R00248, EC 1.4.1.13). Catalysed by glutamate synthase (NADPH) large chain: gltB (A5892_05540); glutamate synthase (NADPH) small chain: A5892_05545.
  L-Glutamine + 2-Oxoglutarate => L-Glutamate. 2 L-Glutamate + NADP+ <=> L-Glutamine + 2-Oxoglutarate + NADPH + H+ (R00114, EC 1.4.1.13). Catalysed by glutamate synthase (NADPH) large chain: gltB; glutamate synthase (NADPH) small chain: A5892_05545.
  L-Glutamate => L-Glutamine. ATP + L-Glutamate + Ammonia <=> ADP + Orthophosphate + L-Glutamine (R00253, EC 6.3.1.2). Catalysed by glutamine synthetase: glnA (A5892_00965), A5892_08405.
  L-Glutamine => Ammonia + L-Glutamate. L-Glutamine + H2O <=> L-Glutamate + Ammonia (R00256, EC 3.5.1.38, 6.3.5.5). Catalysed by carbamoyl-phosphate synthase large subunit: carB (A5892_00195); carbamoyl-phosphate synthase small subunit: A5892_00200; glutamin-(asparagin-)ase: A5892_07125.
  L-Glutamine => Carbamoyl phosphate. 2 ATP + L-Glutamine + HCO3- + H2O <=> 2 ADP + Orthophosphate + L-Glutamate + Carbamoyl phosphate (R00575, EC 6.3.5.5). Catalysed by carbamoyl-phosphate synthase large subunit: carB; carbamoyl-phosphate synthase small subunit: A5892_00200.
  2-Oxoglutaramate => 2-Oxoglutarate. 2-Oxoglutaramate + H2O <=> 2-Oxoglutarate + Ammonia (R00269, EC 3.5.1.3). Catalysed by omega-amidase: A5892_11870.
  L-Glutamine => D-Glucosamine 6-phosphate. L-Glutamine + D-Fructose 6-phosphate <=> L-Glutamate + D-Glucosamine 6-phosphate (R00768, EC 2.6.1.16). Catalysed by glutamine---fructose-6-phosphate transaminase (isomerizing): A5892_02090.
  L-Glutamine => 5-Phosphoribosylamine. 5-Phosphoribosylamine + Diphosphate + L-Glutamate <=> L-Glutamine + 5-Phospho-alpha-D-ribose 1-diphosphate + H2O (R01072, EC 2.4.2.14). Catalysed by amidophosphoribosyltransferase: A5892_10280.
  (S)-1-Pyrroline-5-carboxylate <=> L-Glutamate. (S)-1-Pyrroline-5-carboxylate + NAD+ + 2 H2O <=> L-Glutamate + NADH + H+ (R00707, EC 1.2.1.88). Catalysed by RHH-type transcriptional regulator, proline utilization regulon repressor / proline dehydrogenase / delta 1-pyrroline-5-carboxylate dehydrogenase: putA (A5892_05325).
  (S)-1-Pyrroline-5-carboxylate <=> L-Glutamate. (S)-1-Pyrroline-5-carboxylate + NADP+ + 2 H2O <=> L-Glutamate + NADPH + H+ (R00708, EC 1.2.1.88). Catalysed by RHH-type transcriptional regulator, proline utilization regulon repressor / proline dehydrogenase / delta 1-pyrroline-5-carboxylate dehydrogenase: putA.
  L-Alanine <=> Pyruvate. L-Alanine + 2-Oxoglutarate <=> Pyruvate + L-Glutamate (R00258, EC 2.6.1.2). Catalysed by alanine-synthesizing transaminase: A5892_15275.
  Pyruvate => L-Alanine. L-Alanine + NAD+ + H2O <=> Pyruvate + Ammonia + NADH + H+ (R00396, EC 1.4.1.1). Catalysed by alanine dehydrogenase: A5892_18675.
  2-Oxosuccinamate => Oxaloacetate. 2-Oxosuccinamate + H2O <=> Oxaloacetate + Ammonia (R00348, EC 3.5.1.3). Catalysed by omega-amidase: A5892_11870.
  L-Aspartate <=> Oxaloacetate. L-Aspartate + 2-Oxoglutarate <=> Oxaloacetate + L-Glutamate (R00355, EC 2.6.1.1). Catalysed by aspartate aminotransferase: A5892_04375, A5892_07805, A5892_12400, A5892_16455; aspartate aminotransferase: A5892_10300.
  L-Asparagine => L-Aspartate. L-Asparagine + H2O <=> L-Aspartate + Ammonia (R00485, EC 3.5.1.1, 3.5.1.38). Catalysed by L-asparaginase: A5892_14050; glutamin-(asparagin-)ase: A5892_07125; L-asparaginase / beta-aspartyl-peptidase: A5892_17250.
  L-Aspartate => N6-(1,2-Dicarboxyethyl)-AMP. GTP + IMP + L-Aspartate <=> GDP + Orthophosphate + N6-(1,2-Dicarboxyethyl)-AMP (R01135, EC 6.3.4.4). Catalysed by adenylosuccinate synthase: A5892_07990.
  N6-(1,2-Dicarboxyethyl)-AMP => Fumarate. N6-(1,2-Dicarboxyethyl)-AMP <=> Fumarate + AMP (R01083, EC 4.3.2.2). Catalysed by adenylosuccinate lyase: A5892_15425.
  L-Aspartate => N-Carbamoyl-L-aspartate. Carbamoyl phosphate + L-Aspartate <=> Orthophosphate + N-Carbamoyl-L-aspartate (R01397, EC 2.1.3.2). Catalysed by aspartate carbamoyltransferase catalytic subunit: A5892_14240.
  L-Aspartate => N-(L-Arginino)succinate. ATP + L-Citrulline + L-Aspartate <=> AMP + Diphosphate + N-(L-Arginino)succinate (R01954, EC 6.3.4.5). Catalysed by argininosuccinate synthase: A5892_03010.
  N-(L-Arginino)succinate => Fumarate. N-(L-Arginino)succinate <=> Fumarate + L-Arginine (R01086, EC 4.3.2.1). Catalysed by argininosuccinate lyase: A5892_04195, A5892_11820.
